Cell cycle > interphase > DNA replication > elongation > DNA polymerase epsilon complex > Dpb2 non-catalytic component
Ostreococcus lucimarinus, MapMan bin assignment (Mercator4 X4, Ensembl Plants 39)

Identifier: 13.2.2.3.3.2
Parent bin: Cell cycle > interphase > DNA replication > elongation > DNA polymerase epsilon complex

Genes assigned to this bin (1):
- OSTLU_42820 (hypothetical protein)
